Organism: Lawsonibacter hominis. Proteins placed by automatic annotation (unreviewed entries).

Member: glucose-1-phosphate adenylyltransferase (EC 2.7.7.27). Genes: glgC (H8S57_01735, A0A8J6JD14)
  alpha-D-glucose 1-phosphate + ATP + H(+) = ADP-alpha-D-glucose + diphosphate [RHEA:12120]
Member: starch synthase (EC 2.4.1.21). Genes: glgA (H8S57_01745, A0A8J6J4G8)
  [(1->4)-alpha-D-glucosyl](n) + ADP-alpha-D-glucose = [(1->4)-alpha-D-glucosyl](n+1) + ADP + H(+) [RHEA:18189]
Other members. Genes: glgB (H8S57_01730, A0A8J6J252)

Pathway: glycogen biosynthesis (glycan biosynthesis) in Lawsonibacter hominis.
